Organism: Streptomyces griseoaurantiacus. Proteins placed by automatic annotation (unreviewed entries).

Sub-pathway: D-glyceraldehyde 3-phosphate and glycerone phosphate from D-glucose
Step 3 of 4: diphosphate--fructose-6-phosphate 1-phosphotransferase (EC 2.7.1.90). Genes: pfp (OHN36_24360, A0A1G7PGW6)
  beta-D-fructose 6-phosphate + diphosphate = beta-D-fructose 1,6-bisphosphate + phosphate + H(+) [RHEA:13613]
Step 3 of 4: 6-phosphofructokinase (EC 2.7.1.11). Genes: pfkA (OHN36_09555, A0A1G7G192)
  beta-D-fructose 6-phosphate + ATP = beta-D-fructose 1,6-bisphosphate + ADP + H(+) [RHEA:16109]
Step 4 of 4: fructose-bisphosphate aldolase (EC 4.1.2.13). Genes: fbaA (OHN36_15040, A0A1G7R676)
  beta-D-fructose 1,6-bisphosphate = D-glyceraldehyde 3-phosphate + dihydroxyacetone phosphate [RHEA:14729]

Sub-pathway: D-glyceraldehyde 3-phosphate from glycerone phosphate
Step 1 of 1: triose-phosphate isomerase (EC 5.3.1.1). Genes: tpiA (OHN36_25160, A0A1G7P278)
  D-glyceraldehyde 3-phosphate = dihydroxyacetone phosphate [RHEA:18585]

Sub-pathway: pyruvate from D-glyceraldehyde 3-phosphate
Step 2 of 5: phosphoglycerate kinase (EC 2.7.2.3). Genes: pgk (OHN36_25155, A0A1G7P2G6)
  (2R)-3-phosphoglycerate + ATP = (2R)-3-phospho-glyceroyl phosphate + ADP [RHEA:14801]
Step 3 of 5: phosphoglycerate mutase (2,3-diphosphoglycerate-dependent) (EC 5.4.2.11); phosphoglycerate mutase (2,3-diphosphoglycerate-independent) (EC 5.4.2.12). Genes: gpmA (OHN36_17735, A0A1G7NQY7)
  (2R)-2-phosphoglycerate = (2R)-3-phosphoglycerate [RHEA:15901]
Step 4 of 5: phosphopyruvate hydratase (EC 4.2.1.11). Genes: eno (OHN36_19605, A0A1G7UNY5)
  (2R)-2-phosphoglycerate = phosphoenolpyruvate + H2O [RHEA:10164]
Step 5 of 5: pyruvate kinase (EC 2.7.1.40). Genes: pyk (OHN36_09570, A0A1G7G1K2)
  pyruvate + ATP = phosphoenolpyruvate + ADP + H(+) [RHEA:18157]

Pathway: glycolysis (carbohydrate degradation) in Streptomyces griseoaurantiacus.
